Fatty acid biosynthesis in Devosia crocina

Class: Lipid metabolism. Proteins placed by automatic annotation (unreviewed entries).

Member: enoyl-[acyl-carrier-protein] reductase (NADH) (EC 1.3.1.9). Genes: SAMN05216456_2369 (A0A1I7NNH2)
  a 2,3-saturated acyl-[ACP] + NAD(+) = a (2E)-enoyl-[ACP] + NADH + H(+) [RHEA:10240]
Member: beta-ketoacyl-[acyl-carrier-protein] synthase III (EC 2.3.1.180). Genes: fabH (SAMN05216456_2019, A0A1I7NJR8)
  malonyl-[ACP] + acetyl-CoA + H(+) = 3-oxobutanoyl-[ACP] + CO2 + CoA [RHEA:12080]
Member: 3-hydroxyacyl-[acyl-carrier-protein] dehydratase (EC 4.2.1.59). Genes: SAMN05216456_3461 (A0A1I7NV04)
  a (3R)-hydroxyacyl-[ACP] = a (2E)-enoyl-[ACP] + H2O [RHEA:13097]
Member: 3-oxoacyl-[acyl-carrier-protein] reductase (EC 1.1.1.100). Genes: SAMN05216456_2116 (A0A1I7NKT4)
  a (3R)-hydroxyacyl-[ACP] + NADP(+) = a 3-oxoacyl-[ACP] + NADPH + H(+) [RHEA:17397]
Member: beta-ketoacyl-[acyl-carrier-protein] synthase I (EC 2.3.1.41); beta-ketoacyl-[acyl-carrier-protein] synthase II (EC 2.3.1.179). Genes: SAMN05216456_2114 (A0A1I7NKZ8)
  a fatty acyl-[ACP] + malonyl-[ACP] + H(+) = a 3-oxoacyl-[ACP] + holo-[ACP] + CO2 [RHEA:22836]
  (9Z)-hexadecenoyl-[ACP] + malonyl-[ACP] + H(+) = 3-oxo-(11Z)-octadecenoyl-[ACP] + holo-[ACP] + CO2 [RHEA:55040]
Other members. Genes: SAMN05216456_0383 (A0A1I7MZN8), SAMN05216456_1763 (A0A1I7NDP9), acpP (SAMN05216456_2115, A0A1I7NKY2)
